# Biosynthesis of unsaturated fatty acids - Delphinus delphis (saddleback dolphin)
KEGG pathway ddp01040
Organism: Delphinus delphis (saddleback dolphin) (Eukaryotes > Animals > Mammals > Artiodactyla)
Genes are placed on KEGG's reference pathway by orthology. The organism may not use every step.
Class: Metabolism > Lipid metabolism

beta-Oxidation, peroxisome, VLCFA (module M00861, complete in this genome)
Step 1: (6Z,9Z,12Z,15Z,18Z,21Z)-Tetracosahexaenoyl-CoA => (2E,6Z,9Z,12Z,15Z,18Z,21Z)-Tetracosaheptaenoyl-CoA. (6Z,9Z,12Z,15Z,18Z,21Z)-Tetracosahexaenoyl-CoA + Oxygen <=> (2E,6Z,9Z,12Z,15Z,18Z,21Z)-Tetracosaheptaenoyl-CoA + Hydrogen peroxide (R07934, EC 1.3.3.6). Catalysed by acyl-CoA oxidase: ACOX1 (132414028), ACOX3 (132426185).
Step 2: (2E,6Z,9Z,12Z,15Z,18Z,21Z)-Tetracosaheptaenoyl-CoA => (3R,6Z,9Z,12Z,15Z,18Z,21Z)-3-Hydroxytetracosahexaenoyl-CoA. (3R,6Z,9Z,12Z,15Z,18Z,21Z)-3-Hydroxytetracosahexaenoyl-CoA <=> (2E,6Z,9Z,12Z,15Z,18Z,21Z)-Tetracosaheptaenoyl-CoA + H2O (R07935, EC 4.2.1.119). Catalysed by (3R)-3-hydroxyacyl-CoA dehydrogenase / 3a,7a,12a-trihydroxy-5b-cholest-24-enoyl-CoA hydratase / enoyl-CoA hydratase 2: HSD17B4 (132423345).
Step 3: (3R,6Z,9Z,12Z,15Z,18Z,21Z)-3-Hydroxytetracosahexaenoyl-CoA => (6Z,9Z,12Z,15Z,18Z,21Z)-3-Oxotetracosahexaenoyl-CoA. (3R,6Z,9Z,12Z,15Z,18Z,21Z)-3-Hydroxytetracosahexaenoyl-CoA + NAD+ <=> (6Z,9Z,12Z,15Z,18Z,21Z)-3-Oxotetracosahexaenoyl-CoA + NADH + H+ (R07936, EC 1.1.1.-). Catalysed by (3R)-3-hydroxyacyl-CoA dehydrogenase / 3a,7a,12a-trihydroxy-5b-cholest-24-enoyl-CoA hydratase / enoyl-CoA hydratase 2: HSD17B4.
Step 4: (6Z,9Z,12Z,15Z,18Z,21Z)-3-Oxotetracosahexaenoyl-CoA => (4Z,7Z,10Z,13Z,16Z,19Z)-Docosahexaenoyl-CoA. (4Z,7Z,10Z,13Z,16Z,19Z)-Docosahexaenoyl-CoA + Acetyl-CoA <=> CoA + (6Z,9Z,12Z,15Z,18Z,21Z)-3-Oxotetracosahexaenoyl-CoA (R07937, EC 2.3.1.16, 2.3.1.176). Catalysed by acetyl-CoA acyltransferase 1: ACAA1 (132432155); sterol carrier protein 2: SCP2 (132432159).
Step 5: New starting compound: (6Z,9Z,12Z,15Z,18Z)-Tetracosapentaenoyl-CoA => (2E,6Z,9Z,12Z,15Z,18Z)-Tetracosahexaenoyl-CoA. (6Z,9Z,12Z,15Z,18Z)-Tetracosapentaenoyl-CoA + Oxygen <=> (2E,6Z,9Z,12Z,15Z,18Z)-Tetracosahexaenoyl-CoA + Hydrogen peroxide (R07950, EC 1.3.3.6). Catalysed by acyl-CoA oxidase: ACOX1, ACOX3.
Step 6: (2E,6Z,9Z,12Z,15Z,18Z)-Tetracosahexaenoyl-CoA => (3R,6Z,9Z,12Z,15Z,18Z)-3-Hydroxytetracosapentaenoyl-CoA. (3R,6Z,9Z,12Z,15Z,18Z)-3-Hydroxytetracosapentaenoyl-CoA <=> (2E,6Z,9Z,12Z,15Z,18Z)-Tetracosahexaenoyl-CoA + H2O (R07951, EC 4.2.1.119). Catalysed by (3R)-3-hydroxyacyl-CoA dehydrogenase / 3a,7a,12a-trihydroxy-5b-cholest-24-enoyl-CoA hydratase / enoyl-CoA hydratase 2: HSD17B4.
Step 7: (3R,6Z,9Z,12Z,15Z,18Z)-3-Hydroxytetracosapentaenoyl-CoA => (6Z,9Z,12Z,15Z,18Z)-3-Oxotetracosapentaenoyl-CoA. (3R,6Z,9Z,12Z,15Z,18Z)-3-Hydroxytetracosapentaenoyl-CoA + NAD+ <=> (6Z,9Z,12Z,15Z,18Z)-3-Oxotetracosapentaenoyl-CoA + NADH + H+ (R07952, EC 1.1.1.-). Catalysed by (3R)-3-hydroxyacyl-CoA dehydrogenase / 3a,7a,12a-trihydroxy-5b-cholest-24-enoyl-CoA hydratase / enoyl-CoA hydratase 2: HSD17B4.
Step 8: (6Z,9Z,12Z,15Z,18Z)-3-Oxotetracosapentaenoyl-CoA => (4Z,7Z,10Z,13Z,16Z)-Docosapentaenoyl-CoA. (4Z,7Z,10Z,13Z,16Z)-Docosapentaenoyl-CoA + Acetyl-CoA <=> CoA + (6Z,9Z,12Z,15Z,18Z)-3-Oxotetracosapentaenoyl-CoA (R07953, EC 2.3.1.16, 2.3.1.176). Catalysed by acetyl-CoA acyltransferase 1: ACAA1; sterol carrier protein 2: SCP2.

Further reactions
- (4Z,7Z,10Z,13Z,16Z,19Z)-Docosahexaenoyl-CoA => (4Z,7Z,10Z,13Z,16Z,19Z)-Docosahexaenoic acid. (4Z,7Z,10Z,13Z,16Z,19Z)-Docosahexaenoyl-CoA + H2O <=> CoA + (4Z,7Z,10Z,13Z,16Z,19Z)-Docosahexaenoic acid (R08180, EC 3.1.2.2). Catalysed by acyl-coenzyme A thioesterase 1/2/4: 132420145, ACOT4 (132420146).
- Palmitoyl-CoA => Hexadecanoic acid. Palmitoyl-CoA + H2O <=> CoA + Hexadecanoic acid (R01274, EC 3.1.2.2). Catalysed by acyl-coenzyme A thioesterase 1/2/4: 132420145, ACOT4; acyl-coenzyme A thioesterase 7: ACOT7 (132435601).
- Palmitoyl-CoA => 3-Oxostearoyl-CoA + CO2 + CoA. Malonyl-CoA + Palmitoyl-CoA <=> 3-Oxostearoyl-CoA + CoA + CO2 (R07758, EC 2.3.1.199). Catalysed by elongation of very long chain fatty acids protein 6: ELOVL6 (132426111).
- 3-Oxostearoyl-CoA + NADPH + H+ => NADP+ + 3-Hydroxyoctadecanoyl-CoA. 3-Oxostearoyl-CoA + NADPH + H+ <=> 3-Hydroxyoctadecanoyl-CoA + NADP+ (R07759, EC 1.1.1.330). Catalysed by 17beta-estradiol 17-dehydrogenase / very-long-chain 3-oxoacyl-CoA reductase: HSD17B12 (132429881).
- 3-Hydroxyoctadecanoyl-CoA => (2E)-Octadecenoyl-CoA. 3-Hydroxyoctadecanoyl-CoA <=> (2E)-Octadecenoyl-CoA + H2O (R07760, EC 4.2.1.134). Catalysed by very-long-chain (3R)-3-hydroxyacyl-CoA dehydratase: HACD1 (132419914), HACD3 (132420899), HACD2 (132424750), HACD4 (132427373).
- NADPH + H+ + (2E)-Octadecenoyl-CoA => Stearoyl-CoA. (2E)-Octadecenoyl-CoA + NADPH + H+ <=> Stearoyl-CoA + NADP+ (R07761, EC 1.3.1.93). Catalysed by very-long-chain enoyl-CoA reductase: TECR (132421798).
- Stearoyl-CoA => Oleoyl-CoA. Stearoyl-CoA + 2 Ferrocytochrome b5 + Oxygen + 2 H+ <=> Oleoyl-CoA + 2 Ferricytochrome b5 + 2 H2O (R02222, EC 1.14.19.1). Catalysed by stearoyl-CoA desaturase (Delta-9 desaturase): SCD5 (132425366), SCD (132439698).
- Oleoyl-CoA => (9Z)-Octadecenoic acid. Oleoyl-CoA + H2O <=> CoA + (9Z)-Octadecenoic acid (R08176, EC 3.1.2.2). Catalysed by acyl-coenzyme A thioesterase 1/2/4: 132420145, ACOT4; acyl-coenzyme A thioesterase 7: ACOT7.
- Linoleoyl-CoA => gamma-Linolenoyl-CoA. Linoleoyl-CoA + 2 Ferrocytochrome b5 + Oxygen + 2 H+ <=> gamma-Linolenoyl-CoA + 2 Ferricytochrome b5 + 2 H2O (R03814, EC 1.14.19.3). Catalysed by acyl-CoA 6-desaturase (Delta-6 desaturase): FADS2 (132429973).
- gamma-Linolenoyl-CoA => (6Z,9Z,12Z)-Octadecatrienoic acid. gamma-Linolenoyl-CoA + H2O <=> CoA + (6Z,9Z,12Z)-Octadecatrienoic acid (R08181, EC 3.1.2.2). Catalysed by acyl-coenzyme A thioesterase 1/2/4: 132420145, ACOT4; acyl-coenzyme A thioesterase 7: ACOT7.
- Linoleoyl-CoA => Linoleate. Linoleoyl-CoA + H2O <=> CoA + Linoleate (R08177, EC 3.1.2.2). Catalysed by acyl-coenzyme A thioesterase 1/2/4: 132420145, ACOT4; acyl-coenzyme A thioesterase 7: ACOT7.
- (9Z,12Z,15Z)-Octadecatrienoyl-CoA => (6Z,9Z,12Z,15Z)-Octadecatetraenoyl-CoA. (9Z,12Z,15Z)-Octadecatrienoyl-CoA + 2 Ferrocytochrome b5 + Oxygen + 2 H+ <=> (6Z,9Z,12Z,15Z)-Octadecatetraenoyl-CoA + 2 Ferricytochrome b5 + 2 H2O (R07933, EC 1.14.19.3). Catalysed by acyl-CoA 6-desaturase (Delta-6 desaturase): FADS2.
- (9Z,12Z,15Z)-Octadecatrienoyl-CoA => (9Z,12Z,15Z)-Octadecatrienoic acid. (9Z,12Z,15Z)-Octadecatrienoyl-CoA + H2O <=> CoA + (9Z,12Z,15Z)-Octadecatrienoic acid (R08178, EC 3.1.2.2). Catalysed by acyl-coenzyme A thioesterase 1/2/4: 132420145, ACOT4; acyl-coenzyme A thioesterase 7: ACOT7.
- Oleoyl-CoA => (6Z,9Z)-Octadecadienoyl-CoA. Oleoyl-CoA + 2 Ferrocytochrome b5 + Oxygen + 2 H+ <=> (6Z,9Z)-Octadecadienoyl-CoA + 2 Ferricytochrome b5 + 2 H2O (R12167, EC 1.14.19.3). Catalysed by acyl-CoA 6-desaturase (Delta-6 desaturase): FADS2.
- Stearoyl-CoA => Octadecanoic acid. Stearoyl-CoA + H2O <=> CoA + Octadecanoic acid (R08174, EC 3.1.2.2). Catalysed by acyl-coenzyme A thioesterase 1/2/4: 132420145, ACOT4; acyl-coenzyme A thioesterase 7: ACOT7.
- Eicosanoyl-CoA => Icosanoic acid. Eicosanoyl-CoA + H2O <=> CoA + Icosanoic acid (R08175, EC 3.1.2.2). Catalysed by acyl-coenzyme A thioesterase 1/2/4: 132420145, ACOT4.
- (9Z,12Z,15Z,18Z,21Z)-Tetracosapentaenoyl-CoA => (6Z,9Z,12Z,15Z,18Z,21Z)-Tetracosahexaenoyl-CoA. (9Z,12Z,15Z,18Z,21Z)-Tetracosapentaenoyl-CoA + 2 Ferrocytochrome b5 + Oxygen + 2 H+ <=> (6Z,9Z,12Z,15Z,18Z,21Z)-Tetracosahexaenoyl-CoA + 2 Ferricytochrome b5 + 2 H2O (R11110, EC 1.14.19.3). Catalysed by acyl-CoA 6-desaturase (Delta-6 desaturase): FADS2.
- (9Z,12Z,15Z,18Z)-Tetracosatetraenoyl-CoA => (6Z,9Z,12Z,15Z,18Z)-Tetracosapentaenoyl-CoA. (9Z,12Z,15Z,18Z)-Tetracosatetraenoyl-CoA + 2 Ferrocytochrome b5 + Oxygen + 2 H+ <=> (6Z,9Z,12Z,15Z,18Z)-Tetracosapentaenoyl-CoA + 2 Ferricytochrome b5 + 2 H2O (R11111, EC 1.14.19.3). Catalysed by acyl-CoA 6-desaturase (Delta-6 desaturase): FADS2.
- Icosenoyl-CoA => (8Z,11Z)-Icosadienoyl-CoA. Icosenoyl-CoA + 2 Ferrocytochrome b5 + Oxygen + 2 H+ <=> (8Z,11Z)-Icosadienoyl-CoA + 2 Ferricytochrome b5 + 2 H2O (R12168, EC 1.14.19.3). Catalysed by acyl-CoA 6-desaturase (Delta-6 desaturase): FADS2.
- (8Z,11Z)-Icosadienoyl-CoA => (5Z,8Z,11Z)-Icosatrienoyl-CoA. (8Z,11Z)-Icosadienoyl-CoA + 2 Ferrocytochrome b5 + Oxygen + 2 H+ <=> (5Z,8Z,11Z)-Icosatrienoyl-CoA + 2 Ferricytochrome b5 + 2 H2O (R12169, EC 1.14.19.44). Catalysed by acyl-CoA (8-3)-desaturase (Delta-5 desaturase): FADS1 (132429974).
- (11Z,14Z,17Z)-Icosatrienoyl-CoA => (8Z,11Z,14Z,17Z)-Icosatetraenoyl-CoA. (11Z,14Z,17Z)-Icosatrienoyl-CoA + 2 Ferrocytochrome b5 + Oxygen + 2 H+ <=> (8Z,11Z,14Z,17Z)-Icosatetraenoyl-CoA + 2 Ferricytochrome b5 + 2 H2O (R12170, EC 1.14.19.3). Catalysed by acyl-CoA 6-desaturase (Delta-6 desaturase): FADS2.
- (8Z,11Z,14Z,17Z)-Icosatetraenoyl-CoA => (5Z,8Z,11Z,14Z,17Z)-Icosapentaenoyl-CoA. (8Z,11Z,14Z,17Z)-Icosatetraenoyl-CoA + 2 Ferrocytochrome b5 + Oxygen + 2 H+ <=> (5Z,8Z,11Z,14Z,17Z)-Icosapentaenoyl-CoA + 2 Ferricytochrome b5 + 2 H2O (R11060, EC 1.14.19.44). Catalysed by acyl-CoA (8-3)-desaturase (Delta-5 desaturase): FADS1.
- (5Z,8Z,11Z,14Z,17Z)-Icosapentaenoyl-CoA => (5Z,8Z,11Z,14Z,17Z)-Icosapentaenoic acid. (5Z,8Z,11Z,14Z,17Z)-Icosapentaenoyl-CoA + H2O <=> CoA + (5Z,8Z,11Z,14Z,17Z)-Icosapentaenoic acid (R08179, EC 3.1.2.2). Catalysed by acyl-coenzyme A thioesterase 1/2/4: 132420145, ACOT4.
- (11Z,14Z)-Icosadienoyl-CoA => 8,11,14-Eicosatrienoyl-CoA. (11Z,14Z)-Icosadienoyl-CoA + 2 Ferrocytochrome b5 + Oxygen + 2 H+ <=> 8,11,14-Eicosatrienoyl-CoA + 2 Ferricytochrome b5 + 2 H2O (R12171, EC 1.14.19.3). Catalysed by acyl-CoA 6-desaturase (Delta-6 desaturase): FADS2.
- 8,11,14-Eicosatrienoyl-CoA => Dihomo-gamma-linolenate. 8,11,14-Eicosatrienoyl-CoA + H2O <=> CoA + Dihomo-gamma-linolenate (R08182, EC 3.1.2.2). Catalysed by acyl-coenzyme A thioesterase 1/2/4: 132420145, ACOT4.
- 8,11,14-Eicosatrienoyl-CoA => Arachidonyl-CoA. 8,11,14-Eicosatrienoyl-CoA + 2 Ferrocytochrome b5 + Oxygen + 2 H+ <=> Arachidonyl-CoA + 2 Ferricytochrome b5 + 2 H2O (R11059, EC 1.14.19.44). Catalysed by acyl-CoA (8-3)-desaturase (Delta-5 desaturase): FADS1.
- Arachidonyl-CoA => Arachidonate. Arachidonyl-CoA + H2O <=> CoA + Arachidonate (R08183, EC 3.1.2.2). Catalysed by acyl-coenzyme A thioesterase 1/2/4: 132420145, ACOT4.
- Palmitoyl-CoA => Sapienoyl-CoA. Palmitoyl-CoA + 2 Ferrocytochrome b5 + Oxygen + 2 H+ <=> Sapienoyl-CoA + 2 Ferricytochrome b5 + 2 H2O (R12172, EC 1.14.19.3). Catalysed by acyl-CoA 6-desaturase (Delta-6 desaturase): FADS2.
- Palmitoyl-CoA => Palmitoleoyl-CoA. Palmitoyl-CoA + 2 Ferrocytochrome b5 + Oxygen + 2 H+ <=> Palmitoleoyl-CoA + 2 Ferricytochrome b5 + 2 H2O (R12173, EC 1.14.19.1). Catalysed by stearoyl-CoA desaturase (Delta-9 desaturase): SCD5, SCD.

Other genes on the map
- 132427203: acyl-coenzyme A amino acid N-acyltransferase 1-like isoform X1 [K00659; EC 2.3.1.65, 3.1.2.27, 3.1.2.2]
- BAAT (132427641): (RefSeq) LOW QUALITY PROTEIN: bile acid-CoA:amino acid N-acyltransferase [K00659; EC 2.3.1.65, 3.1.2.27, 3.1.2.2]
- ELOVL2 (132431816): (RefSeq) very long chain fatty acid elongase 2 [K10205; EC 2.3.1.199]
- 132431925: very long chain fatty acid elongase 5 [K10244; EC 2.3.1.199]
- ELOVL1 (132431190): (RefSeq) very long chain fatty acid elongase 1 isoform X1 [K10247; EC 2.3.1.199]
- ELOVL3 (132439315): (RefSeq) LOW QUALITY PROTEIN: very long chain fatty acid elongase 3 [K10248; EC 2.3.1.199]
- ELOVL4 (132437090): (RefSeq) very long chain fatty acid elongase 4 [K10249; EC 2.3.1.199]
- ELOVL7 (132423556): (RefSeq) very long chain fatty acid elongase 7 isoform X1 [K10250; EC 2.3.1.199]

Modules complete in this genome
- Fatty acid elongation in endoplasmic reticulum (M00415)
- beta-Oxidation, peroxisome, VLCFA (M00861)
